Organism: Saccharomyces cerevisiae x Saccharomyces kudriavzevii VIN7. Proteins placed by automatic annotation (unreviewed entries).

Sub-pathway: xanthine from guanine
Step 1 of 1: guanine deaminase (EC 3.5.4.3). Genes: VIN7_5932 (H0GS22), VIN7_10662 (H0H2S2)
  guanine + H2O + H(+) = xanthine + NH4(+) [RHEA:14665]

Pathway: guanine degradation (purine metabolism) in Saccharomyces cerevisiae x Saccharomyces kudriavzevii VIN7.
